Aminoacyl-tRNA biosynthesis - Bisgaardia hudsonensis
KEGG pathway bhud00970
Organism: Bisgaardia hudsonensis (Prokaryotes > Bacteria > other Gammaproteobacteria > Bisgaardia)
Derived from the reference map by orthology, which does not show that the pathway is active here.
Class: Genetic Information Processing > Translation

Reactions
  L-Tyrosine => L-Tyrosyl-tRNA(Tyr). ATP + L-Tyrosine + tRNA(Tyr) <=> AMP + Diphosphate + L-Tyrosyl-tRNA(Tyr) (R02918, EC 6.1.1.1). Catalysed by tyrosyl-tRNA synthetase: A6A11_02745.
  L-Alanine => L-Alanyl-tRNA. ATP + L-Alanine + tRNA(Ala) <=> AMP + Diphosphate + L-Alanyl-tRNA (R03038, EC 6.1.1.7). Catalysed by alanyl-tRNA synthetase: A6A11_09555.
  L-Arginine => L-Arginyl-tRNA(Arg). ATP + L-Arginine + tRNA(Arg) <=> AMP + Diphosphate + L-Arginyl-tRNA(Arg) (R03646, EC 6.1.1.19). Catalysed by arginyl-tRNA synthetase: A6A11_06305.
  L-Asparagine => L-Asparaginyl-tRNA(Asn). ATP + L-Asparagine + tRNA(Asn) <=> AMP + Diphosphate + L-Asparaginyl-tRNA(Asn) (R03648, EC 6.1.1.22). Catalysed by asparaginyl-tRNA synthetase: A6A11_05720.
  L-Cysteine => L-Cysteinyl-tRNA(Cys). ATP + L-Cysteine + tRNA(Cys) <=> AMP + Diphosphate + L-Cysteinyl-tRNA(Cys) (R03650, EC 6.1.1.16). Catalysed by cysteinyl-tRNA synthetase: A6A11_01935.
  L-Glutamine => Glutaminyl-tRNA. ATP + L-Glutamine + tRNA(Gln) <=> AMP + Diphosphate + Glutaminyl-tRNA (R03652, EC 6.1.1.18). Catalysed by glutaminyl-tRNA synthetase: A6A11_05370.
  Glycine => Glycyl-tRNA(Gly). ATP + Glycine + tRNA(Gly) <=> AMP + Diphosphate + Glycyl-tRNA(Gly) (R03654, EC 6.1.1.14). Catalysed by glycyl-tRNA synthetase alpha chain: A6A11_08250; glycyl-tRNA synthetase beta chain: A6A11_08275.
  L-Histidine => L-Histidyl-tRNA(His). ATP + L-Histidine + tRNA(His) <=> AMP + Diphosphate + L-Histidyl-tRNA(His) (R03655, EC 6.1.1.21). Catalysed by histidyl-tRNA synthetase: A6A11_03025.
  L-Isoleucine => L-Isoleucyl-tRNA(Ile). ATP + L-Isoleucine + tRNA(Ile) <=> AMP + Diphosphate + L-Isoleucyl-tRNA(Ile) (R03656, EC 6.1.1.5). Catalysed by isoleucyl-tRNA synthetase: A6A11_08460.
  L-Leucine => L-Leucyl-tRNA. ATP + L-Leucine + tRNA(Leu) <=> AMP + Diphosphate + L-Leucyl-tRNA (R03657, EC 6.1.1.4). Catalysed by leucyl-tRNA synthetase: A6A11_08735.
  L-Lysine => L-Lysyl-tRNA. ATP + L-Lysine + tRNA(Lys) <=> AMP + Diphosphate + L-Lysyl-tRNA (R03658, EC 6.1.1.6). Catalysed by lysyl-tRNA synthetase, class II: A6A11_02500.
  L-Methionine => L-Methionyl-tRNA. ATP + L-Methionine + tRNA(Met) <=> AMP + Diphosphate + L-Methionyl-tRNA (R03659, EC 6.1.1.10). Catalysed by methionyl-tRNA synthetase: metG (A6A11_03490).
  L-Methionyl-tRNA + 10-Formyltetrahydrofolate <=> Tetrahydrofolate + N-Formylmethionyl-tRNA (R03940, EC 2.1.2.9). Catalysed by methionyl-tRNA formyltransferase: A6A11_00625.
  L-Phenylalanine => L-Phenylalanyl-tRNA(Phe). ATP + L-Phenylalanine + tRNA(Phe) <=> AMP + Diphosphate + L-Phenylalanyl-tRNA(Phe) (R03660, EC 6.1.1.20). Catalysed by phenylalanyl-tRNA synthetase alpha chain: A6A11_05165; phenylalanyl-tRNA synthetase beta chain: A6A11_05170.
  L-Proline => L-Prolyl-tRNA(Pro). ATP + L-Proline + tRNA(Pro) <=> AMP + Diphosphate + L-Prolyl-tRNA(Pro) (R03661, EC 6.1.1.15). Catalysed by prolyl-tRNA synthetase: A6A11_09475.
  L-Serine => L-Seryl-tRNA(Ser). ATP + L-Serine + tRNA(Ser) <=> AMP + Diphosphate + L-Seryl-tRNA(Ser) (R03662, EC 6.1.1.11). Catalysed by seryl-tRNA synthetase: A6A11_04665.
  L-Threonine => L-Threonyl-tRNA(Thr). ATP + L-Threonine + tRNA(Thr) <=> AMP + Diphosphate + L-Threonyl-tRNA(Thr) (R03663, EC 6.1.1.3). Catalysed by threonyl-tRNA synthetase: A6A11_05100.
  L-Tryptophan => L-Tryptophanyl-tRNA(Trp). ATP + L-Tryptophan + tRNA(Trp) <=> AMP + Diphosphate + L-Tryptophanyl-tRNA(Trp) (R03664, EC 6.1.1.2). Catalysed by tryptophanyl-tRNA synthetase: A6A11_01650.
  L-Valine => L-Valyl-tRNA(Val). ATP + L-Valine + tRNA(Val) <=> AMP + Diphosphate + L-Valyl-tRNA(Val) (R03665, EC 6.1.1.9). Catalysed by valyl-tRNA synthetase: A6A11_03435.
  L-Aspartate => L-Aspartyl-tRNA(Asp). tRNA(Asp) + L-Aspartate + ATP <=> L-Aspartyl-tRNA(Asp) + Diphosphate + AMP (R05577, EC 6.1.1.12). Catalysed by aspartyl-tRNA synthetase: A6A11_06915.
  L-Glutamate => L-Glutamyl-tRNA(Glu). tRNA(Glu) + L-Glutamate + ATP <=> L-Glutamyl-tRNA(Glu) + Diphosphate + AMP (R05578, EC 6.1.1.17). Catalysed by glutamyl-tRNA synthetase: A6A11_02095.
  L-Serine => L-Seryl-tRNA(Sec). ATP + L-Serine + tRNA(Sec) <=> AMP + Diphosphate + L-Seryl-tRNA(Sec) (R08218, EC 6.1.1.11). Catalysed by seryl-tRNA synthetase: A6A11_04665.

Other genes on the map
  A6A11_02090: tRNA-Ala [K14218]
  A6A11_06600: tRNA-Ala [K14218]
  A6A11_08015: tRNA-Ala [K14218]
  A6A11_09730: tRNA-Ala [K14218]
  A6A11_00905: tRNA-Arg [K14219]
  A6A11_00910: tRNA-Arg [K14219]
  A6A11_03050: tRNA-Arg [K14219]
  A6A11_06515: tRNA-Arg [K14219]
  A6A11_05010: tRNA-Asn [K14220]
  A6A11_08935: tRNA-Asn [K14220]
  A6A11_01435: tRNA-Asp [K14221]
  A6A11_03155: tRNA-Asp [K14221]
  A6A11_03160: tRNA-Asp [K14221]
  A6A11_02250: tRNA-Cys [K14222]
  A6A11_02605: tRNA-Gln [K14223]
  A6A11_02610: tRNA-Gln [K14223]
  A6A11_01415: tRNA-Glu [K14224]
  A6A11_06495: tRNA-Glu [K14224]
  A6A11_09160: tRNA-Glu [K14224]
  A6A11_01120: tRNA-Gly [K14225]
  A6A11_02255: tRNA-Gly [K14225]
  A6A11_04355: tRNA-Gly [K14225]
  A6A11_04880: tRNA-Gly [K14225]
  A6A11_04885: tRNA-Gly [K14225]
  A6A11_06510: tRNA-His [K14226]
  A6A11_06605: tRNA-Ile [K14227]
  A6A11_08020: tRNA-Ile [K14227]
  A6A11_09735: tRNA-Ile [K14227]
  A6A11_02245: tRNA-Leu [K14228]
  A6A11_02600: tRNA-Leu [K14228]
  A6A11_03290: tRNA-Leu [K14228]
  A6A11_03630: tRNA-Leu [K14228]
  A6A11_04350: tRNA-Leu [K14228]
  A6A11_01890: tRNA-Lys [K14229]
  A6A11_01895: tRNA-Lys [K14229]
  A6A11_01900: tRNA-Lys [K14229]
  A6A11_01905: tRNA-Lys [K14229]
  A6A11_02595: tRNA-Met [K14230]
  A6A11_04820: tRNA-Met [K14230]
  A6A11_07370: tRNA-Met [K14230]
  A6A11_08975: tRNA-Met [K14230]
  A6A11_08940: tRNA-Phe [K14231]
  A6A11_03045: tRNA-Pro [K14232]
  A6A11_06505: tRNA-Pro [K14232]
  A6A11_00900: tRNA-Ser [K14233]
  A6A11_04460: tRNA-Ser [K14233]
  A6A11_07515: tRNA-Ser [K14233]
  A6A11_07765: tRNA-Ser [K14233]
  A6A11_01110: tRNA-Thr [K14234]
  A6A11_01125: tRNA-Thr [K14234]
  A6A11_06585: tRNA-Thr [K14234]
  A6A11_01440: tRNA-Trp [K14235]
  A6A11_01115: tRNA-Tyr [K14236]
  A6A11_02100: tRNA-Val [K14237]
  A6A11_02105: tRNA-Val [K14237]
  A6A11_02110: tRNA-Val [K14237]
  A6A11_05925: tRNA-Val [K14237]
